Organism: Columba livia. Proteins placed by automatic annotation (unreviewed entries).

Member: trimethyllysine dioxygenase (EC 1.14.11.8). Genes: TMLHE (A306_00007631, A0A2I0MB65)
  N(6),N(6),N(6)-trimethyl-L-lysine + 2-oxoglutarate + O2 = (3S)-3-hydroxy-N(6),N(6),N(6)-trimethyl-L-lysine + succinate + CO2 [RHEA:14181]
Other members. Genes: BBOX1 (A306_00004740, A0A2I0MI58)

Pathway: carnitine biosynthesis (amine and polyamine biosynthesis) in Columba livia.
